Serine biosynthesis in Vallitalea guaymasensis Ra1766G1

Genome GCF_018141425.1 (Clostridia); 4 of 4 orthologous groups present.

- SerA, Phosphoglycerate dehydrogenase (COG0111; EC 1.1.1.95): HYG85_RS19455 (WP_212691065.1, 387 aa), HYG85_RS20910 (WP_212691300.1, 300 aa)
  (2R)-3-phosphoglycerate + NAD(+) = 3-phosphooxypyruvate + NADH + H(+)
- SerC, Phosphoserine aminotransferase (COG1932; EC 2.6.1.52): HYG85_RS19450 (WP_212691064.1, 360 aa)
  (1) O-phospho-L-serine + 2-oxoglutarate = 3-phosphooxypyruvate + L-glutamate. (2) 4-(phosphooxy)-L-threonine + 2-oxoglutarate = (R)-3-hydroxy-2-oxo-4-phosphooxybutanoate + L-glutamate
- SerB, Phosphoserine phosphatase (COG0560; EC 3.1.3.3): HYG85_RS02165 (WP_212692094.1, 245 aa)
  (1) O-phospho-L-serine + H2O = L-serine + phosphate. (2) O-phospho-D-serine + H2O = D-serine + phosphate
- GlyA, Glycine/serine hydroxymethyltransferase (COG0112; EC 2.1.2.1): HYG85_RS21005 (WP_212691314.1, 410 aa)
  (6R)-5,10-methylene-5,6,7,8-tetrahydrofolate + glycine + H2O = (6S)-5,6,7,8-tetrahydrofolate + L-serine
